Aromatic amino acid biosynthesis in Iodobacter ciconiae H11R3

Genome GCF_003952345.1 (Betaproteobacteria); 17 of 23 orthologous groups present.

- AroGA, 3-deoxy-D-arabino-heptulosonate 7-phosphate (DAHP) synthase (COG2876; EC 2.5.1.54): EJO50_RS06460 (WP_125972560.1, 334 aa)
- AroB, 3-dehydroquinate synthetase (COG0337; EC 4.2.3.4): EJO50_RS15205 (WP_125975571.1, 361 aa)
- AroQ, 3-dehydroquinate dehydratase (COG0757; EC 4.2.1.10): EJO50_RS01045 (WP_125971167.1, 151 aa)
- AroE, Shikimate 5-dehydrogenase (COG0169; EC 1.1.1.25): EJO50_RS10240 (WP_206434364.1, 270 aa)
- AroK, Shikimate kinase (COG0703; EC 2.7.1.71): EJO50_RS15210 (WP_125975573.1, 178 aa)
- AroA, 5-enolpyruvylshikimate-3-phosphate synthase (COG0128; EC 2.5.1.19): EJO50_RS09305 (WP_125973571.1, 429 aa)
- AroC, Chorismate synthase (COG0082; EC 4.2.3.5): EJO50_RS08500 (WP_125973304.1, 366 aa)
- PheA, Chorismate mutase (COG1605; EC 5.4.99.5): EJO50_RS05575 (WP_125972254.1, 357 aa), EJO50_RS06645 (WP_125972625.1, 179 aa)
- PheA2, Prephenate dehydratase (COG0077; EC 4.2.1.51): EJO50_RS05575 (WP_125972254.1, 357 aa)
- TyrA, Prephenate dehydrogenase (COG0287; EC 1.3.1.12): EJO50_RS06470 (WP_206434466.1, 291 aa)
- TrpE, Anthranilate/para-aminobenzoate synthases component I (COG0147): EJO50_RS05400 (WP_125972193.1, 489 aa), EJO50_RS15835 (WP_125975776.1, 435 aa)
- PabA, Anthranilate/para-aminobenzoate synthase component II (glutamine amidotransferase) (COG0512): EJO50_RS08445 (WP_125973282.1, 189 aa)
- TrpD, Anthranilate phosphoribosyltransferase glycosyltransferase domain (COG0547; EC 2.4.2.18): EJO50_RS08455 (WP_125973286.1, 340 aa)
- TrpF, Phosphoribosylanthranilate isomerase (COG0135; EC 5.3.1.24): EJO50_RS06945 (WP_125972738.1, 209 aa)
- TrpC, Indole-3-glycerol phosphate synthase (COG0134; EC 4.1.1.48): EJO50_RS08460 (WP_125973288.1, 271 aa)
- TrpA, Tryptophan synthase alpha chain (COG0159; EC 4.2.1.20): EJO50_RS06935 (WP_125972734.1, 272 aa)
- TrpB, Tryptophan synthase beta chain (COG0133; EC 4.2.1.20): EJO50_RS06940 (WP_125972736.1, 409 aa)
Not found in this genome: AroG1 (COG0722), AroG2 (COG3200), AroD (COG0710), AroK2 (COG1685), AroH (COG4401), TrpB2 (COG1350)
